# Vesicle trafficking > multi-pathway trafficking regulation > vesicle tethering > TRAPP-II complex-specific components > component TRAPPC2L

Organism: Beta vulgaris subsp. vulgaris
Source: MapMan bin assignment (MapMan store resource 534)

Genes assigned to this bin (1):
- bv9_213830_oprt

Identifier: 22.5.2.6.3
Parent bin: Vesicle trafficking > multi-pathway trafficking regulation > vesicle tethering > TRAPP-II complex-specific components
